Organism: Solanum tuberosum
Source: MapMan bin assignment (Mercator4 v7, UniTato)

Genes assigned to this bin (2):
- LOC102588769 (mitochondrial import receptor subunit TOM5 homolog)
- Sotub03g028560

MapMan bin: Protein translocation > mitochondrion > outer mitochondrion membrane TOM translocation system > regulatory component *(Tom5)
Identifier: 23.2.1.5
Parent bin: Protein translocation > mitochondrion > outer mitochondrion membrane TOM translocation system
